protein O-mannosylation III (mammals, core M3) in Hapterophycus canaliculatus
Subsystem of phaeogem Hapterophycus canaliculatus MALE, a genome-scale metabolic model of Hapterophycus canaliculatus. It holds 3 reactions and 11 genes.

1. RXN-19398
   UDP-N-acetyl-α-D-galactosamine + a 3-O-[N-acetyl-β-D-glucosaminyl-(1→4)-α-D-mannosyl)]-(Ser/Thr)-[protein] → a 3-O-[N-acetyl-β-D-galactosaminyl-(1→3)-N-acetyl-β-D-glucosaminyl-(1→4)-α-D-mannosyl]-(Ser/Thr)-[protein] + UDP + H+  (cytosol)
   Genes: H_canaliculatus_M_contigs13834_1_1

2. dolichol phosphomannose-protein mannosyltransferase
   a dolichyl β-D-mannosyl phosphate + a [protein]-(L-serine/L-threonine) → a dolichyl phosphate + a 3-O-(α-D-mannosyl)-(Ser/Thr)-[protein] + H+  (cytosol)
   Genes: (H_canaliculatus_M_contigs8321_1_1 and H_canaliculatus_M_contigs956_1_1) or (H_canaliculatus_M_contigs7593_1_1 and H_canaliculatus_M_contigs11824_1_1) or (H_canaliculatus_M_contigs35079_1_1 and H_canaliculatus_M_contigs50435_1_1) or (H_canaliculatus_M_contigs7593_1_1) or (H_canaliculatus_M_contigs8321_1_1) or (H_canaliculatus_M_contigs956_1_1) or (H_canaliculatus_M_contigs11824_1_1) or (H_canaliculatus_M_contigs46473_1_1 and H_canaliculatus_M_contigs35079_1_1 and H_canaliculatus_M_contigs50435_1_1) or (H_canaliculatus_M_contigs844_1_1)

3. dolichyl-phosphate beta-D-mannosyltransferase
   GDP-α-D-mannose + a dolichyl phosphate → a dolichyl β-D-mannosyl phosphate + GDP  (cytosol)
   Genes: (H_canaliculatus_M_contigs29402_4_1) or (H_canaliculatus_M_contigs7593_1_1 and H_canaliculatus_M_contigs11824_1_1) or (H_canaliculatus_M_contigs11824_1_1) or (H_canaliculatus_M_contigs7593_1_1) or (H_canaliculatus_M_contigs844_1_1) or (H_canaliculatus_M_contigs3794_1_1)

Genes: H_canaliculatus_M_contigs8321_1_1, H_canaliculatus_M_contigs956_1_1, H_canaliculatus_M_contigs7593_1_1, H_canaliculatus_M_contigs11824_1_1, H_canaliculatus_M_contigs35079_1_1, H_canaliculatus_M_contigs50435_1_1, H_canaliculatus_M_contigs46473_1_1, H_canaliculatus_M_contigs844_1_1, H_canaliculatus_M_contigs29402_4_1, H_canaliculatus_M_contigs3794_1_1, H_canaliculatus_M_contigs13834_1_1